One subsystem of Gut microbiome atlas model msp_1437, a genome-scale metabolic model of unclassified Lachnoclostridium (metagenomic species pangenome msp_1437): 12 reactions.
The model file names no subsystems; reactions are grouped by the subsystem or pathway that their identifiers have in BiGG, VMH, KEGG or MetaCyc, so a group may be only a fragment of its pathway.

reaction | equation | compartment | EC | gene rule | PMID
L-Glutamate:NADP+ oxidoreductase (deaminating) | NADPH + NH3 + 2-Oxoglutarate + H+ => H2O + NADP + L-Glutamate | cytosol | 1.4.1.3, 1.4.1.4 | - | -
L-Glutamate:ammonia ligase (ADP-forming) | ATP + NH3 + L-Glutamate => ADP + Phosphate + L-Glutamine + H+ | cytosol | 6.3.1.2 | - | -
L-Glutamate:NADP+ oxidoreductase (transaminating) | NADPH + 2-Oxoglutarate + L-Glutamine + H+ => NADP + 2 L-Glutamate | cytosol | 1.4.1.13 | - | -
L-Aspartate:2-oxoglutarate aminotransferase | 2-Oxoglutarate + L-Aspartate <=> L-Glutamate + Oxaloacetate | cytosol | 2.6.1.1 | - | -
4-Aminobutanoate:2-oxoglutarate aminotransferase | 2-Oxoglutarate + GABA <=> L-Glutamate + 4-Oxobutanoate | cytosol | 2.6.1.19 | - | -
L-Glutamine amidohydrolase | H2O + L-Glutamine => NH3 + L-Glutamate | cytosol | 3.5.1.2, 3.5.1.38, 6.3.5.5 | - | -
L-aspartate:L-glutamine amido-ligase (AMP-forming) | H2O + ATP + L-Aspartate + L-Glutamine => PPi + AMP + L-Glutamate + L-Asparagine | cytosol | 6.3.5.4 | - | -
L-Asparagine amidohydrolase | H2O + L-Asparagine => NH3 + L-Aspartate | cytosol | 3.5.1.1, 3.5.1.38 | - | -
L-Aspartate:ammonia ligase (AMP-forming) | ATP + NH3 + L-Aspartate => PPi + AMP + L-Asparagine | cytosol | 6.3.1.1 | - | -
L-Citrulline:L-aspartate ligase (AMP-forming) | ATP + L-Aspartate + Citrulline <=> PPi + AMP + L-Argininosuccinate | cytosol | 6.3.4.5 | - | -
N-(L-Argininosuccinate) arginie-lyase | L-Argininosuccinate => L-Arginine + Fumarate | cytosol | 4.3.2.1 | - | -
L-Glutamine:D-fructose-6-phosphate aminotransferase (hexose | L-Glutamine + D-fructose-6-phosphate => L-Glutamate + D-Glucosamine phosphate | cytosol | 2.6.1.16 | - | -

Subsystem: Alanine, aspartate and glutamate metabolism